KBase model GCF_001017435.1: Histidine metabolism
Organism: Caldimonas brevitalea
15 reactions and 21 genes.
The model file names no subsystems; reactions are grouped by the subsystem or pathway that their identifiers have in BiGG, VMH, KEGG or MetaCyc, so a group may be only a fragment of its pathway.

1. 5-Amino-2-oxopentanoate:2-oxoglutarate aminotransferase, EC 2.6.1.9
   2-Oxoglutarate + L-histidinol-phosphate <-> L-Glutamate + imidazole acetol-phosphate  (cytosol)
   Genes: AAW51_RS23185

2. N-Formimino-L-glutamate formiminohydrolase, EC 3.5.3.8
   L-Glutamate + Formamide -> H2O + N-Formimino-L-glutamate  (cytosol)
   Genes: AAW51_RS11960

3. 1-(5-phospho-D-ribosyl)-ATP:diphosphate phospho-alpha-D-ribosyl-transferase, EC 2.4.2.17
   ATP + PRPP -> PPi + H+ + Phosphoribosyl-ATP  (cytosol)
   Genes: AAW51_RS23195 or AAW51_RS11485

4. Phosphoribosyl-ATP pyrophosphohydrolase, EC 3.6.1.31
   H2O + Phosphoribosyl-ATP -> PPi + 2 H+ + Phosphoribosyl-AMP  (cytosol)
   Genes: AAW51_RS23155 and AAW51_RS23160

5. 1-(5-phospho-D-ribosyl)-AMP 1,6-hydrolase, EC 3.5.4.19
   H2O + Phosphoribosyl-AMP <-> phosphoribosylformiminoaicar-phosphate  (cytosol)
   Genes: AAW51_RS23155 and AAW51_RS23160

6. N-(5'-Phospho-D-ribosylformimino)-5-amino-1- (5''-phospho-D-ribosyl)-4-imidazolecarboxamide ketol-isomerase, EC 5.3.1.16
   H+ + phosphoribosylformiminoaicar-phosphate <-> phosphoribulosylformimino-AICAR-phosphate  (cytosol)
   Genes: AAW51_RS23170

7. Imidazole-glycerol-3-phosphate synthase, EC 2.4.2.-, 4.1.3.-, 4.3.2.10
   L-Glutamine + phosphoribulosylformimino-AICAR-phosphate -> L-Glutamate + 2 H+ + D-erythro-imidazol-glycerol-phosphate + AICAR  (cytosol)
   Genes: AAW51_RS23175 and AAW51_RS23165

8. D-erythro-1-(Imidazol-4-yl)glycerol 3-phosphate hydro-lyase, EC 4.2.1.19
   D-erythro-imidazol-glycerol-phosphate -> H2O + imidazole acetol-phosphate  (cytosol)
   Genes: AAW51_RS23180

9. L-Histidinol-phosphate phosphohydrolase, EC 3.1.3.15
   H2O + L-histidinol-phosphate -> Phosphate + L-Histidinol  (cytosol)
   Genes: AAW51_RS13580 or AAW51_RS23450

10. L-Histidinol:NAD+ oxidoreductase, EC 1.1.1.23
   NAD + L-Histidinol <-> NADH + H+ + L-Histidinal  (cytosol)
   Genes: AAW51_RS23190

11. L-Histidinal:NAD+ oxidoreductase, EC 1.1.1.23
   H2O + NAD + L-Histidinal -> NADH + 2 H+ + L-Histidine  (cytosol)
   Genes: AAW51_RS23190

12. L-histidine ammonia-lyase (urocanate-forming), EC 4.3.1.3
   L-Histidine -> NH3 + Urocanate  (cytosol)
   Genes: AAW51_RS11965

13. 4,5-Dihydro-4-oxo-5-imidazolepropanoate hydro-lyase, EC 4.2.1.49
   H+ + 4-Imidazolone-5-propanoate <-> H2O + Urocanate  (cytosol)
   Genes: AAW51_RS11970

14. 4-imidazolone-5-propanoate amidohydrolase, EC 3.5.2.7
   H2O + H+ + 4-Imidazolone-5-propanoate -> N-Formimino-L-glutamate  (cytosol)
   Genes: AAW51_RS11955

15. Imidazole acetaldehyde:NAD+ oxidoreductase, EC 1.2.1.3
   H2O + NAD + Imidazole acetaldehyde -> NADH + 2 H+ + 4-Imidazoleacetate  (cytosol)
   Genes: AAW51_RS17670 and AAW51_RS06995 and AAW51_RS16920 and AAW51_RS14925 and AAW51_RS17795